# Aradu.M8B8F targets

Organism: Arachis duranensis
Source: PlantRegMap
Method: promoter scan with the factor's binding motif, no further support

Genes with the motif in their promoter (714):
Aradu.8696T Aradu.94E63 Aradu.C0KWT Aradu.ZNY8L Aradu.3UM4X Aradu.5B2EV Aradu.SNY5Z Aradu.7NN03 Aradu.KPZ9S Aradu.A723B Aradu.TL9IZ Aradu.KAQ16 Aradu.YI73Y Aradu.TVK0N Aradu.U9DZ8 Aradu.Z1FZ2 Aradu.A4FMU Aradu.JAV3X Aradu.D9GQ9 Aradu.EEM8I Aradu.E5KCW Aradu.6R624 Aradu.T44F2 Aradu.J7EAE Aradu.37P6F
Aradu.QJD0U Aradu.YQJ21 Aradu.MM88P Aradu.2851E Aradu.1QU0K Aradu.5R3LB Aradu.CF6WL Aradu.CDA12 Aradu.U4CD7 Aradu.AC1TF Aradu.K7SKE Aradu.P9DZZ Aradu.J19J0 Aradu.R23DU Aradu.WAM0A Aradu.33LSE Aradu.R2K02 Aradu.U481X Aradu.GL4AA Aradu.WJD7K Aradu.62BBL Aradu.5M3S8 Aradu.69I7S Aradu.IGJ3I Aradu.9EZ2R
Aradu.A53F0 Aradu.46JIY Aradu.E83VR Aradu.EVB44 Aradu.Y3FGT Aradu.DGS8E Aradu.UKN3W Aradu.SHM2K Aradu.Q5M6X Aradu.ZJH33 Aradu.39QNU Aradu.XU9T7 Aradu.Z3KHT Aradu.0FW87 Aradu.YY7T6 Aradu.C4MV9 Aradu.I9A9V Aradu.V27CG Aradu.81GPB Aradu.MLI5Q Aradu.Z9KZG Aradu.Q6RE5 Aradu.5G2CQ Aradu.6I8N8 Aradu.Y3HMA
Aradu.8L64B Aradu.NIZ8I Aradu.H2K8Y Aradu.D79UM Aradu.588S6 Aradu.RA8SN Aradu.DB8XT Aradu.63826 Aradu.5T2CU Aradu.4X3T1 Aradu.P8VXJ Aradu.20QNP Aradu.MLQ47 Aradu.AH9TD Aradu.1I73Q Aradu.ZK0JG Aradu.S5GH4 Aradu.AUD24 Aradu.EA32N Aradu.G5LQU Aradu.7HB9B Aradu.R7TTV Aradu.LAX0E Aradu.98IEA Aradu.R70EP
Aradu.90RE6 Aradu.42MBK Aradu.RHB17 Aradu.JKX0H Aradu.M5AZ6 Aradu.Q53WI Aradu.99F66 Aradu.WUX7K Aradu.BK2WA Aradu.9R95M Aradu.D20ES Aradu.BIE6D Aradu.JXP4D Aradu.S4EB7 Aradu.40AX1 Aradu.ZYM24 Aradu.L7WYB Aradu.21285 Aradu.1Y13Q Aradu.9TY2N Aradu.UT62F Aradu.KQH6P Aradu.V4JPN Aradu.4R68R Aradu.9N5I4
Aradu.W37Y5 Aradu.AP0YI Aradu.L2FHA Aradu.5A1GI Aradu.TWP80 Aradu.ANX9X Aradu.QEN72 Aradu.4077S Aradu.4GP7H Aradu.P5VYP Aradu.XQF49 Aradu.B8STT Aradu.H3TBQ Aradu.R908P Aradu.DG903 Aradu.KB9GU Aradu.BB55I Aradu.DAS60 Aradu.TWN8Q Aradu.4L76H Aradu.R44F1 Aradu.X5V4W Aradu.J7DHV Aradu.ZKL1Q Aradu.V06UJ
Aradu.1HN9G Aradu.ATV1K Aradu.Q606U Aradu.61ES3 Aradu.N5R7X Aradu.14MFH Aradu.S69LU Aradu.ZP4FZ Aradu.X98GB Aradu.J1BZ9 Aradu.346IW Aradu.VRW76 Aradu.C5QYZ Aradu.6RF6E Aradu.JU2B9 Aradu.KCP9Z Aradu.WLU86 Aradu.2AC1F Aradu.8YW66 Aradu.L210Z Aradu.49PAS Aradu.TB877 Aradu.1V83A Aradu.7VL9B Aradu.4B6F6
Aradu.H7LWV Aradu.46F07 Aradu.QIA7N Aradu.JV7UN Aradu.NUY4D Aradu.P7LT4 Aradu.UVG4U Aradu.3FV9M Aradu.5HD3X Aradu.UM2CQ Aradu.T5FFK Aradu.GAK12 Aradu.AU5JB Aradu.58JFQ Aradu.N87J0 Aradu.02I1H Aradu.6E5C6 Aradu.XR3BY Aradu.SZ9LD Aradu.C4BMG Aradu.RM9D5 Aradu.MT2Y0 Aradu.3S2X4 Aradu.RLI9N Aradu.I0IKB
Aradu.E3SP0 Aradu.4CT58 Aradu.RYC13 Aradu.B2VW6 Aradu.I3402 Aradu.HK7EZ Aradu.R24NX Aradu.Z4BQD Aradu.F1DS7 Aradu.6YN6U Aradu.930Q2 Aradu.B8CGN Aradu.T6HF1 Aradu.GAZ1G Aradu.ED00L Aradu.3CN2Z Aradu.C1KH2 Aradu.8L7AC Aradu.S0VR2 Aradu.H306E Aradu.CCC04 Aradu.F9TQI Aradu.0L6XH Aradu.A79KF Aradu.YWN5L
Aradu.BG96G Aradu.C7AZ0 Aradu.XC9IS Aradu.RS313 Aradu.9AK3C Aradu.KK6ET Aradu.TJ8NB Aradu.PX793 Aradu.DL1I6 Aradu.5C5D4 Aradu.632MM Aradu.8V76K Aradu.LYT7G Aradu.7NI41 Aradu.NKS8G Aradu.XJB6T Aradu.RY9YC Aradu.ZP6JU Aradu.DMV9T Aradu.X53KQ Aradu.W1519 Aradu.DX46F Aradu.U6EGF Aradu.9F750 Aradu.013ZR
Aradu.1Y9N0 Aradu.79L6D Aradu.R4Z70 Aradu.2R9BM Aradu.V62QB Aradu.X6U9R Aradu.GM02C Aradu.URV45 Aradu.LRX3N Aradu.3K0NI Aradu.092FD Aradu.31FSG Aradu.LL342 Aradu.6N11A Aradu.GEL11 Aradu.3X3DN Aradu.1PV8X Aradu.3L7RM Aradu.GD973 Aradu.E2TII Aradu.K9WH5 Aradu.0EV9Y Aradu.3967Z Aradu.Y1F2J Aradu.H8JMX
Aradu.9S9RY Aradu.A9ZSS Aradu.PQP79 Aradu.R70FB Aradu.D3LC1 Aradu.J9XDX Aradu.JU5TS Aradu.N886B Aradu.PG7C4 Aradu.VF4U3 Aradu.50HDP Aradu.GM0TR Aradu.7G49W Aradu.R8R9A Aradu.0Y40Q Aradu.GKV1Z Aradu.U2CNG Aradu.24LGE Aradu.U2NUZ Aradu.BT91T Aradu.R9WM6 Aradu.BY9EX Aradu.H3SGP Aradu.Y3ZNL Aradu.HBT8X
Aradu.U16MC Aradu.YPX3B Aradu.K8L18 Aradu.HIV2G Aradu.E0AA1 Aradu.14D5A Aradu.I3XYV Aradu.UAF5X Aradu.DUW28 Aradu.J30RI Aradu.VF0L3 Aradu.6FA26 Aradu.F9D34 Aradu.N7MUQ Aradu.P0UUY Aradu.R79KQ Aradu.RXL36 Aradu.QJ7XC Aradu.H4JUT Aradu.PFQ1E Aradu.J4Q0D Aradu.H6J6H Aradu.X0KMT Aradu.4HB9F Aradu.NG7W7
Aradu.F22JT Aradu.U1RKX Aradu.J7JER Aradu.ZUK5J Aradu.7W2Z9 Aradu.V6P21 Aradu.NF928 Aradu.V7M4B Aradu.L9QAB Aradu.628VW Aradu.NNH8B Aradu.E3BRV Aradu.39UKV Aradu.S8M6A Aradu.JNW1V Aradu.L2S9S Aradu.SG5SM Aradu.X7YUA Aradu.BD641 Aradu.57Q6B Aradu.IU2MN Aradu.R3IRQ Aradu.QI7QB Aradu.ZE4P0 Aradu.E5GYR
Aradu.Q8T5G Aradu.AI3EU Aradu.U15MK Aradu.Q6EZA Aradu.XC37D Aradu.UV85X Aradu.P5027 Aradu.0RQ1E Aradu.5YQ7H Aradu.5KF99 Aradu.4XZ1U Aradu.J3LGA Aradu.31IUC Aradu.33XI8 Aradu.IDJ29 Aradu.KY78Q Aradu.81ZRX Aradu.K40D1 Aradu.I7XFA Aradu.U028U Aradu.HY8JI Aradu.78B2S Aradu.E4WB9 Aradu.H49AM Aradu.JW82A
Aradu.XC8VW Aradu.J9INE Aradu.2D5HC Aradu.ZT956 Aradu.T2XD3 Aradu.S0IZG Aradu.S93JG Aradu.TK457 Aradu.HUQ9D Aradu.A68HE Aradu.D39VJ Aradu.TI81R Aradu.22CQX Aradu.KI3D9 Aradu.PR3K8 Aradu.JU2P0 Aradu.54DJK Aradu.JXM0I Aradu.R4ZJ2 Aradu.5J075 Aradu.W4DF8 Aradu.G3CH2 Aradu.VA666 Aradu.RD0XS Aradu.Y7XZN
Aradu.TL54T Aradu.ZT0RA Aradu.R800F Aradu.VZ2PZ Aradu.E8W2B Aradu.H2I13 Aradu.J6CFF Aradu.98P27 Aradu.93EIR Aradu.XH3ZX Aradu.NH44H Aradu.F5LMG Aradu.DW9IA Aradu.28PRF Aradu.6TJ0K Aradu.JFT50 Aradu.XD2IU Aradu.7T0QQ Aradu.X018C Aradu.TI9C9 Aradu.27Y2W Aradu.GP5WA Aradu.Z074S Aradu.GV643 Aradu.CG7FY
Aradu.UQQ1M Aradu.16HC5 Aradu.N3EHS Aradu.E8W7M Aradu.2K037 Aradu.MG0LA Aradu.W701W Aradu.QK1Y7 Aradu.6K2X8 Aradu.FSX5Z Aradu.ZYH0W Aradu.0Y576 Aradu.BS04E Aradu.L9ZVY Aradu.41DJI Aradu.JIH0R Aradu.R4V51 Aradu.BXG29 Aradu.L2A8K Aradu.UWB5V Aradu.F9PWY Aradu.KI6XN Aradu.GH61D Aradu.HIJ7L Aradu.T8RKE
Aradu.W2VXV Aradu.YC3RY Aradu.1K1MI Aradu.MA4F6 Aradu.QS3T4 Aradu.A6YSC Aradu.AJ53V Aradu.SBS3H Aradu.FV83T Aradu.XNC7S Aradu.W24J0 Aradu.B2GV4 Aradu.X1PX9 Aradu.X40UJ Aradu.CZL81 Aradu.UU2AI Aradu.40H5V Aradu.E5VJJ Aradu.A6Z9S Aradu.65IXB Aradu.N0F41 Aradu.38M3H Aradu.C17BW Aradu.U17Z7 Aradu.MR4N1
Aradu.6V48W Aradu.5S25K Aradu.W7F6J Aradu.H5BM6 Aradu.D2U3D Aradu.6T94Y Aradu.5YH7F Aradu.RA346 Aradu.89XIU Aradu.MJ8ET Aradu.N2YLU Aradu.L2QXE Aradu.12KEC Aradu.GT4JI Aradu.KL0UA Aradu.TP4MY Aradu.J568K Aradu.W9ER9 Aradu.CN79E Aradu.RSN8Y Aradu.73E3B Aradu.9P5ZV Aradu.W801G Aradu.V5K3W Aradu.W29IQ
Aradu.08VFB Aradu.LY03K Aradu.MTF1I Aradu.30JD5 Aradu.6IE0L Aradu.3127Y Aradu.BRU58 Aradu.G0CUS Aradu.ZQA73 Aradu.2SD9I Aradu.04VTB Aradu.C7V2F Aradu.EB4A5 Aradu.6X9U5 Aradu.IW8J6 Aradu.W4N8R Aradu.G6IK8 Aradu.WQE0V Aradu.D9N4K Aradu.P28IF Aradu.F36DY Aradu.550LU Aradu.98GNA Aradu.Z6EK7 Aradu.NAK2B
Aradu.30SEY Aradu.C2D6T Aradu.6S1DE Aradu.J6XRI Aradu.WLS5Y Aradu.WX79B Aradu.L36WA Aradu.11BY4 Aradu.1R01P Aradu.HGM1X Aradu.535BG Aradu.9SS42 Aradu.EXN4Y Aradu.N5L6U Aradu.901JV Aradu.JG4VA Aradu.KI9YW Aradu.X0E98 Aradu.94QCG Aradu.RYI50 Aradu.S5DWR Aradu.E01S2 Aradu.MTB7U Aradu.UTT3P Aradu.PS2SN
Aradu.P3XDF Aradu.VTE0U Aradu.ATP30 Aradu.06FLG Aradu.G7065 Aradu.NZ4WV Aradu.YWN27 Aradu.8G4CQ Aradu.YR762 Aradu.434X7 Aradu.NE826 Aradu.XG0CI Aradu.IK92Z Aradu.1Z587 Aradu.FDA9D Aradu.W9CXN Aradu.GZ0CM Aradu.LQC6W Aradu.SJ9ZG Aradu.3A0ZB Aradu.0ZP36 Aradu.N5ZKK Aradu.S3UJF Aradu.RH32I Aradu.UI2V7
Aradu.UUA45 Aradu.HR4BG Aradu.GFS2H Aradu.YX0HY Aradu.YZC9C Aradu.87ANX Aradu.AMC7P Aradu.BK8YY Aradu.7LZ09 Aradu.B1SV1 Aradu.B3FUJ Aradu.7W7QL Aradu.RTT3P Aradu.4EV24 Aradu.Z9MU0 Aradu.QVF0N Aradu.IVA52 Aradu.YB9HI Aradu.17RL1 Aradu.7JL56 Aradu.SGS2E Aradu.X3HVV Aradu.W9SMX Aradu.RJZ23 Aradu.A3NA9
Aradu.2E07P Aradu.KSD9Y Aradu.CF9JT Aradu.S0XJH Aradu.VRB56 Aradu.2Y8IU Aradu.VIQ9S Aradu.1UK1U Aradu.A6WLE Aradu.9C32Y Aradu.76U89 Aradu.74LDY Aradu.61PXE Aradu.Z0Z8T Aradu.MVR0Y Aradu.I83LC Aradu.Y831A Aradu.HYP0Q Aradu.791RE Aradu.E9CVQ Aradu.I50CA Aradu.4238X Aradu.PSU1K Aradu.V2X4P Aradu.XV9SV
Aradu.KC0GC Aradu.73XT1 Aradu.I0AJZ Aradu.245M3 Aradu.LS3YX Aradu.RZN85 Aradu.8P0M6 Aradu.TJU8V Aradu.33VZ6 Aradu.T428I Aradu.5CH00 Aradu.PT9ZG Aradu.WAU1C Aradu.BF8KJ Aradu.X1NGC Aradu.X1TYZ Aradu.3BK8I Aradu.JB051 Aradu.41LFF Aradu.70WP3 Aradu.2V0VG Aradu.1FC14 Aradu.X3LUW Aradu.M96PR Aradu.FB7H7
Aradu.4WR1B Aradu.57RVQ Aradu.01959 Aradu.B356G Aradu.VFX2I Aradu.BX3KE Aradu.2G5Z9 Aradu.ZML6B Aradu.KN52Y Aradu.39711 Aradu.UA6JC Aradu.5113I Aradu.I83YD Aradu.RV9UM Aradu.3X658 Aradu.9YL2F Aradu.1N65D Aradu.QZL4F Aradu.L8UPC Aradu.5R6ZD Aradu.MFG61 Aradu.Q0E4A Aradu.34G7V Aradu.0124J Aradu.2CN1E
Aradu.06CIQ Aradu.CH5W8 Aradu.W9V2Q Aradu.L5DMI Aradu.KIL95 Aradu.475J2 Aradu.RF4C4 Aradu.AT3ZW Aradu.A1IUF Aradu.A9LTU Aradu.YB2SP Aradu.7FK0A Aradu.MGY3I Aradu.3HX7T Aradu.LD8QN Aradu.ML4X8 Aradu.I1F3M Aradu.99MWA Aradu.F0J8L Aradu.D15YQ Aradu.USI0I Aradu.H3VY5 Aradu.JN8VL Aradu.H4NQN Aradu.2V7UE
Aradu.YZ7HA Aradu.1MC5F Aradu.UQ27P Aradu.E90WK Aradu.90T3L Aradu.LNM51 Aradu.Q3293 Aradu.D0VIG Aradu.PE8TY Aradu.3RY2V Aradu.9D9ZT Aradu.Z2TPT Aradu.UZ3UX Aradu.58C5A
